Organism: Glaciimonas immobilis. Proteins placed by automatic annotation (unreviewed entries).

Sub-pathway: prephenate from chorismate
Step 1 of 1: chorismate mutase (EC 5.4.99.5); prephenate dehydratase (EC 4.2.1.51). Genes: HNR39_002153 (A0A840RTF6)
  chorismate = prephenate [RHEA:13897]
  prephenate + H(+) = 3-phenylpyruvate + CO2 + H2O [RHEA:21648]

Not placed at a step:
Other members. Genes: HNR39_000741 (A0A840RQP5)

Pathway: prephenate biosynthesis (metabolic intermediate biosynthesis) in Glaciimonas immobilis.
